L-serine biosynthesis in Sphingomonas naasensis

Class: Amino-acid biosynthesis. Proteins placed by automatic annotation (unreviewed entries).

Sub-pathway: L-serine from 3-phospho-D-glycerate
Step 1 of 3: phosphoglycerate dehydrogenase (EC 1.1.1.95); 2-oxoglutarate reductase (EC 1.1.1.399). Genes: E5A74_13575 (A0A4S1WH94)
  (2R)-3-phosphoglycerate + NAD(+) = 3-phosphooxypyruvate + NADH + H(+) [RHEA:12641]
  (R)-2-hydroxyglutarate + NAD(+) = 2-oxoglutarate + NADH + H(+) [RHEA:49612]
Step 2 of 3: phosphoserine transaminase (EC 2.6.1.52). Genes: E5A74_13580 (A0A4S1WKV4)
  O-phospho-L-serine + 2-oxoglutarate = 3-phosphooxypyruvate + L-glutamate [RHEA:14329]
Step 3 of 3: phosphoserine phosphatase (EC 3.1.3.3). Genes: serB (E5A74_02935, A0A4S1WUU1)
  O-phospho-L-serine + H2O = L-serine + phosphate [RHEA:21208]
  O-phospho-D-serine + H2O = D-serine + phosphate [RHEA:24873]
